Organism: Brassica rapa
Source: MapMan bin assignment (PLAZA 5.0)

Genes assigned to this bin (3):
- BraSC48t46302Z
- BraSC48t46288Z
- BraSC48t46337Z

MapMan bin: Protein biosynthesis > organelle machinery > mitochondrial ribosome > small ribosomal subunit proteome > component mtRPS4
Identifier: 17.7.1.2.3
Parent bin: Protein biosynthesis > organelle machinery > mitochondrial ribosome > small ribosomal subunit proteome
